Ribosome - Capilliphycus salinus
KEGG pathway csau03010
Organism: Capilliphycus salinus (Prokaryotes > Bacteria > Cyanobacteriota > Capilliphycus)
Projected from a reference pathway through KEGG orthologs, so not all of it need apply to this organism.
Only part of this genome's gene assignments is listed here.
Class: Genetic Information Processing > Translation

Genes:
rplA (ACL6C3_27845): large subunit ribosomal protein L1 [K02863]
rplJ (ACL6C3_27840): large subunit ribosomal protein L10 [K02864]
rplK (ACL6C3_27850): large subunit ribosomal protein L11 [K02867]
rplN (ACL6C3_08005): large subunit ribosomal protein L14 [K02874]
rplO (ACL6C3_08040): large subunit ribosomal protein L15 [K02876]
rplP (ACL6C3_07990): large subunit ribosomal protein L16 [K02878]
rplQ (ACL6C3_08080): large subunit ribosomal protein L17 [K02879]
rplR (ACL6C3_08030): large subunit ribosomal protein L18 [K02881]
rplT (ACL6C3_04785): large subunit ribosomal protein L20 [K02887]
rplU (ACL6C3_07640): large subunit ribosomal protein L21 [K02888]
rplV (ACL6C3_07980): large subunit ribosomal protein L22 [K02890]
rplX (ACL6C3_08010): large subunit ribosomal protein L24 [K02895]
rplY (ACL6C3_00510): large subunit ribosomal protein L25 [K02897]
rpmA (ACL6C3_07635): large subunit ribosomal protein L27 [K02899]
rpmB (ACL6C3_23850): large subunit ribosomal protein L28 [K02902]
rpmC (ACL6C3_07995): large subunit ribosomal protein L29 [K02904]
rplC (ACL6C3_07955): large subunit ribosomal protein L3 [K02906]
rpmE (ACL6C3_08100): large subunit ribosomal protein L31 [K02909]
rpmF (ACL6C3_06395): large subunit ribosomal protein L32 [K02911]
rpmG (ACL6C3_27055): large subunit ribosomal protein L33 [K02913]
rpmH (ACL6C3_10655): large subunit ribosomal protein L34 [K02914]
rpmI (ACL6C3_04780): large subunit ribosomal protein L35 [K02916]
rpmJ (ACL6C3_08060): large subunit ribosomal protein L36 [K02919]
rplE (ACL6C3_08015): large subunit ribosomal protein L5 [K02931]
rplL (ACL6C3_27835): large subunit ribosomal protein L7/L12 [K02935]
rplI (ACL6C3_16010): large subunit ribosomal protein L9 [K02939]
rpsK (ACL6C3_08070): small subunit ribosomal protein S11 [K02948]
rpsL (ACL6C3_30025): small subunit ribosomal protein S12 [K02950]
rpsM (ACL6C3_08065): small subunit ribosomal protein S13 [K02952]
rpsN (ACL6C3_17220): small subunit ribosomal protein S14 [K02954]
rpsO (ACL6C3_19870): small subunit ribosomal protein S15 [K02956]
rpsP (ACL6C3_09805): small subunit ribosomal protein S16 [K02959]
rpsQ (ACL6C3_08000): small subunit ribosomal protein S17 [K02961]
rpsR (ACL6C3_27050): small subunit ribosomal protein S18 [K02963]
rpsS (ACL6C3_07975): small subunit ribosomal protein S19 [K02965]
rpsB (ACL6C3_12275): small subunit ribosomal protein S2 [K02967]
rpsU (ACL6C3_07690): small subunit ribosomal protein S21 [K02970]
rpsU (ACL6C3_16245): small subunit ribosomal protein S21 [K02970]
rpsU (ACL6C3_27615): small subunit ribosomal protein S21 [K02970]
rpsC (ACL6C3_07985): small subunit ribosomal protein S3 [K02982]
rpsD (ACL6C3_22880): small subunit ribosomal protein S4 [K02986]
rpsE (ACL6C3_08035): small subunit ribosomal protein S5 [K02988]
rpsF (ACL6C3_09645): small subunit ribosomal protein S6 [K02990]
rpsG (ACL6C3_30030): small subunit ribosomal protein S7 [K02992]
rpsH (ACL6C3_08020): small subunit ribosomal protein S8 [K02994]
rpsI (ACL6C3_08095): small subunit ribosomal protein S9 [K02996]
